Phospholipid metabolism in Erwinia piriflorinigrans CFBP 5888

Class: Lipid metabolism. Proteins placed by automatic annotation (unreviewed entries).

Member: acyl phosphate:glycerol-3-phosphate acyltransferase (EC 2.3.1.275). Genes: ygiH (EPIR_0439, V5Z468)
  an acyl phosphate + sn-glycerol 3-phosphate = a 1-acyl-sn-glycero-3-phosphate + phosphate [RHEA:34075]
Member: phosphate acyltransferase (EC 2.3.1.274). Genes: plsX (EPIR_1593, V5Z6R3)
  a fatty acyl-[ACP] + phosphate = an acyl phosphate + holo-[ACP] [RHEA:42292]
